Organism: Pseudescherichia vulneris NBRC 102420. Proteins placed by automatic annotation (unreviewed entries).

Member: N-acetylglucosamine kinase (EC 2.7.1.59). Genes: nagK (EV102420_15_01190, A0A090VVK1)
  N-acetyl-D-glucosamine + ATP = N-acetyl-D-glucosamine 6-phosphate + ADP + H(+) [RHEA:17417]
Member: anhydro-N-acetylmuramic acid kinase (EC 2.7.1.170). Genes: anmK (EV102420_21_00840, A0A090V8P4)
  1,6-anhydro-N-acetyl-beta-muramate + ATP + H2O = N-acetyl-D-muramate 6-phosphate + ADP + H(+) [RHEA:24952]
Member: N-acetylmuramic acid 6-phosphate etherase (EC 4.2.1.126). Genes: murQ (EV102420_05_00060, A0A090VPQ9)
  N-acetyl-D-muramate 6-phosphate + H2O = N-acetyl-D-glucosamine 6-phosphate + (R)-lactate [RHEA:26410]
Member: UDP-N-acetylmuramate L-alanyl-gamma-D-glutamyl-meso-2,6-diaminoheptanedioate ligase (EC 6.3.2.45). Genes: mpl (EV102420_02_04670, A0A090VP28)
  UDP-N-acetyl-alpha-D-muramate + L-alanyl-gamma-D-glutamyl-meso-2,6-diaminopimelate + ATP = UDP-N-acetyl-alpha-D-muramoyl-L-alanyl-gamma-D-glutamyl-meso-2,6-diaminopimelate + ADP + phosphate + H(+) [RHEA:29563]
Other members. Genes: nagZ (EV102420_15_01070, A0A090V2T3)

Pathway: peptidoglycan recycling (cell wall biogenesis) in Pseudescherichia vulneris NBRC 102420.
